Organism: Halalkalibacter nanhaiisediminis. Proteins placed by automatic annotation (unreviewed entries).

Sub-pathway: cob(II)yrinate a,c-diamide from sirohydrochlorin (anaerobic route)
Step 6 of 10: cobalt-precorrin-5B (C(1))-methyltransferase (EC 2.1.1.195). Genes: cbiD (IQ10_01858, A0A562QK70)
  Co-precorrin-5B + S-adenosyl-L-methionine = Co-precorrin-6A + S-adenosyl-L-homocysteine [RHEA:26285]
Step 10 of 10: cobyrinate a,c-diamide synthase (glutamine-hydrolyzing) (EC 6.3.5.11). Genes: cbiA (IQ10_01863, A0A562QK67)
  cob(II)yrinate + 2 L-glutamine + 2 ATP + 2 H2O = cob(II)yrinate a,c diamide + 2 L-glutamate + 2 ADP + 2 phosphate + 2 H(+) [RHEA:26289]

Sub-pathway: adenosylcobalamin from cob(II)yrinate a,c-diamide
Step 2 of 7: corrinoid adenosyltransferase (EC 2.5.1.17). Genes: IQ10_02846 (A0A562QD15)
  2 cob(II)alamin + reduced [electron-transfer flavoprotein] + 2 ATP = 2 adenosylcob(III)alamin + 2 triphosphate + oxidized [electron-transfer flavoprotein] + 3 H(+) [RHEA:28671]
  2 cob(II)yrinate a,c diamide + reduced [electron-transfer flavoprotein] + 2 ATP = 2 adenosylcob(III)yrinate a,c-diamide + 2 triphosphate + oxidized [electron-transfer flavoprotein] + 3 H(+) [RHEA:11528]
Step 5 of 7: adenosylcobinamide-phosphate guanylyltransferase (EC 2.7.7.62); adenosylcobinamide kinase (EC 2.7.1.156). Genes: IQ10_02851 (A0A562QD48)
  adenosylcob(III)inamide phosphate + GTP + H(+) = adenosylcob(III)inamide-GDP + diphosphate [RHEA:22712]
  adenosylcob(III)inamide + ATP = adenosylcob(III)inamide phosphate + ADP + H(+) [RHEA:15769]
  adenosylcob(III)inamide + GTP = adenosylcob(III)inamide phosphate + GDP + H(+) [RHEA:15765]
Step 7 of 7: adenosylcobinamide-GDP ribazoletransferase (EC 2.7.8.26). Genes: cobS (IQ10_02849, A0A562QCY8)
  alpha-ribazole 5'-phosphate + adenosylcob(III)inamide-GDP = adenosylcob(III)alamin 5'-phosphate + GMP + H(+) [RHEA:23560]
  alpha-ribazole + adenosylcob(III)inamide-GDP = adenosylcob(III)alamin + GMP + H(+) [RHEA:16049]

Not placed at a step:
Member: threonine-phosphate decarboxylase (EC 4.1.1.81). Genes: IQ10_02852 (A0A562QEM6)
  O-phospho-L-threonine + H(+) = (R)-1-aminopropan-2-yl phosphate + CO2 [RHEA:11492]
Other members. Genes: IQ10_02847 (A0A562QCZ0), cobQ (IQ10_02850, A0A562QD00), cobD (IQ10_02853, A0A562QD02), IQ10_01854 (A0A562QK47), IQ10_01857 (A0A562QK89), IQ10_01860 (A0A562QKA2), IQ10_01861 (A0A562QKC4), IQ10_01859 (A0A562QKF3), IQ10_01856 (A0A562QLT3), cbiM (IQ10_00713, A0A562QQH0), cbiN (IQ10_00714, A0A562QQQ2)

Pathway: adenosylcobalamin biosynthesis (cofactor biosynthesis) in Halalkalibacter nanhaiisediminis.
